Flavonoid biosynthesis

Organism: Coffea canephora
Source: Plant Reactome R-CCN-1119531; GO: flavonoid biosynthetic process (GO:0009813)

Inferred computationally, by protein orthology, from the curated rice pathway; names of forms and residue numbers follow that pathway's proteins.

Parent pathway: Secondary metabolism

Steps:

Step 1: Naringenin 3-dioxygenase
Inputs: naringenin + O2 + 2OG
Outputs: CO2 + SUCCA + dihydrokaempferol
Location: cytosol
Catalysed by: GSCOC_T00037080001, flavanone 3-dioxygenase activity (EC 1.14.11.9)
Where:
  naringenin = (S)-naringenin
  2OG = 2-oxoglutarate(2-)
  SUCCA = succinate(2-)

Members (1): GSCOC_T00037080001